Hopanoid biosynthesis in Actinopolyspora saharensis

Class: Secondary metabolite biosynthesis. Proteins placed by automatic annotation (unreviewed entries).

Other members. Genes: SAMN04489718_1305 (A0A1H0ZY17)
